Virion - Adenovirus - Mycteria americana (wood stork)
KEGG pathway mame03267
Organism: Mycteria americana (wood stork) (Eukaryotes > Animals > Birds > other Neoaves)
Genes are placed on KEGG's reference pathway by orthology. The organism may not use every step.
Only part of this genome's gene assignments is listed here.
Class: Genetic Information Processing > Information processing in viruses

[Genes]
142416466: CD80 antigen [K05412]
CD86 (142404783): CD86 antigen [K05413]
CXADR (142416783): coxsackievirus and adenovirus receptor [K06788]
